# RNA processing > spliceosome-mediated pre-mRNA splicing > U2-type major spliceosome > U2 snRNP complex > molecular co-chaperone *(SPF31)

Organism: Solanum tuberosum
Source: MapMan bin assignment (Mercator4 v7, UniTato)

Genes assigned to this bin (2):
- Soltu.DM.06G029340
- Soltu.DM.11G024780

Identifier: 15.1.1.2.5
Parent bin: RNA processing > spliceosome-mediated pre-mRNA splicing > U2-type major spliceosome > U2 snRNP complex
